Organism: Oryza glumaepatula
Source: PlantRegMap (part 4 of 8)
Method: promoter scan with the factor's binding motif, no further support

Genes with the motif in their promoter, continued:
OGLUM03G38250, OGLUM03G38260, OGLUM03G38280, OGLUM03G38290, OGLUM03G38300, OGLUM03G38340, OGLUM03G38350, OGLUM03G38380, OGLUM03G38400, OGLUM03G38420, OGLUM03G38460, OGLUM03G38470, OGLUM03G38490, OGLUM03G38500, OGLUM03G38510, OGLUM03G38530, OGLUM03G38540, OGLUM03G38560, OGLUM03G38590, OGLUM03G38650, OGLUM03G38660, OGLUM03G38670, OGLUM03G38680, OGLUM03G38700, OGLUM03G38720,
OGLUM03G38770, OGLUM03G38780, OGLUM03G38840, OGLUM03G38850, OGLUM03G38860, OGLUM03G38880, OGLUM03G38900, OGLUM03G38930, OGLUM03G38960, OGLUM03G38990, OGLUM03G39000, OGLUM03G39030, OGLUM03G39050, OGLUM03G39090, OGLUM03G39110, OGLUM03G39120, OGLUM03G39160, OGLUM03G39170, OGLUM03G39180, OGLUM03G39190, OGLUM03G39200, OGLUM03G39210, OGLUM03G39220, OGLUM03G39230, OGLUM03G39240,
OGLUM03G39260, OGLUM03G39270, OGLUM03G39330, OGLUM03G39340, OGLUM03G39360, OGLUM03G39420, OGLUM03G39440, OGLUM03G39450, OGLUM03G39480, OGLUM03G39490, OGLUM03G39500, OGLUM03G39510, OGLUM03G39520, OGLUM03G39530, OGLUM03G39580, OGLUM03G39590, OGLUM03G39600, OGLUM03G39610, OGLUM03G39620, OGLUM03G39640, OGLUM03G39650, OGLUM03G39680, OGLUM03G39730, OGLUM03G39800, OGLUM03G39810,
OGLUM03G39840, OGLUM03G39880, OGLUM03G39910, OGLUM03G39950, OGLUM03G39990, OGLUM03G40000, OGLUM03G40010, OGLUM03G40020, OGLUM03G40030, OGLUM03G40040, OGLUM03G40060, OGLUM03G40070, OGLUM03G40090, OGLUM03G40110, OGLUM03G40140, OGLUM03G40210, OGLUM03G40220, OGLUM03G40230, OGLUM03G40240, OGLUM03G40260, OGLUM03G40270, OGLUM03G40300, OGLUM03G40310, OGLUM03G40330, OGLUM03G40420,
OGLUM03G40470, OGLUM03G40480, OGLUM03G40490, OGLUM03G40500, OGLUM03G40510, OGLUM03G40540, OGLUM03G40620, OGLUM03G40650, OGLUM03G40660, OGLUM03G40680, OGLUM03G40700, OGLUM03G40730, OGLUM03G40750, OGLUM03G40770, OGLUM03G40790, OGLUM03G40800, OGLUM03G40830, OGLUM03G40850, OGLUM03G40860, OGLUM03G40870, OGLUM03G40890, OGLUM03G40940, OGLUM03G40950, OGLUM03G40960, OGLUM03G40970,
OGLUM03G40980, OGLUM03G40990, OGLUM03G41030, OGLUM03G41050, OGLUM03G41060, OGLUM03G41070, OGLUM03G41080, OGLUM03G41100, OGLUM03G41110, OGLUM03G41140, OGLUM03G41200, OGLUM03G41210, OGLUM03G41230, OGLUM03G41240, OGLUM03G41270, OGLUM03G41300, OGLUM03G41350, OGLUM03G41380, OGLUM03G41390, OGLUM03G41430, OGLUM03G41450, OGLUM03G41460, OGLUM03G41470, OGLUM03G41490, OGLUM03G41510,
OGLUM03G41540, OGLUM03G41550, OGLUM03G41560, OGLUM03G41570, OGLUM03G41590, OGLUM03G41600, OGLUM03G41630, OGLUM03G41640, OGLUM03G41690, OGLUM03G41730, OGLUM03G41740, OGLUM03G41750, OGLUM03G41770, OGLUM04G00040, OGLUM04G00090, OGLUM04G00100, OGLUM04G00140, OGLUM04G00160, OGLUM04G00200, OGLUM04G00210, OGLUM04G00220, OGLUM04G00280, OGLUM04G00330, OGLUM04G00420, OGLUM04G00450,
OGLUM04G00470, OGLUM04G00490, OGLUM04G00500, OGLUM04G00520, OGLUM04G00550, OGLUM04G00570, OGLUM04G00580, OGLUM04G00590, OGLUM04G00600, OGLUM04G00640, OGLUM04G00670, OGLUM04G00680, OGLUM04G00690, OGLUM04G00710, OGLUM04G00740, OGLUM04G00750, OGLUM04G00760, OGLUM04G00770, OGLUM04G00790, OGLUM04G00800, OGLUM04G00840, OGLUM04G00850, OGLUM04G00860, OGLUM04G00870, OGLUM04G00880,
OGLUM04G00900, OGLUM04G00930, OGLUM04G00980, OGLUM04G00990, OGLUM04G01060, OGLUM04G01100, OGLUM04G01180, OGLUM04G01190, OGLUM04G01240, OGLUM04G01310, OGLUM04G01320, OGLUM04G01370, OGLUM04G01380, OGLUM04G01410, OGLUM04G01430, OGLUM04G01560, OGLUM04G01580, OGLUM04G01730, OGLUM04G01760, OGLUM04G01810, OGLUM04G01830, OGLUM04G01880, OGLUM04G01890, OGLUM04G01930, OGLUM04G01970,
OGLUM04G02000, OGLUM04G02010, OGLUM04G02020, OGLUM04G02090, OGLUM04G02200, OGLUM04G02210, OGLUM04G02220, OGLUM04G02240, OGLUM04G02250, OGLUM04G02260, OGLUM04G02290, OGLUM04G02310, OGLUM04G02330, OGLUM04G02340, OGLUM04G02360, OGLUM04G02370, OGLUM04G02390, OGLUM04G02400, OGLUM04G02430, OGLUM04G02460, OGLUM04G02520, OGLUM04G02570, OGLUM04G02610, OGLUM04G02620, OGLUM04G02640,
OGLUM04G02660, OGLUM04G02670, OGLUM04G02690, OGLUM04G02780, OGLUM04G02870, OGLUM04G02910, OGLUM04G02930, OGLUM04G02980, OGLUM04G03000, OGLUM04G03080, OGLUM04G03110, OGLUM04G03140, OGLUM04G03150, OGLUM04G03230, OGLUM04G03240, OGLUM04G03270, OGLUM04G03290, OGLUM04G03350, OGLUM04G03360, OGLUM04G03420, OGLUM04G03450, OGLUM04G03460, OGLUM04G03500, OGLUM04G03520, OGLUM04G03530,
OGLUM04G03540, OGLUM04G03600, OGLUM04G03620, OGLUM04G03630, OGLUM04G03640, OGLUM04G03650, OGLUM04G03680, OGLUM04G03700, OGLUM04G03740, OGLUM04G03760, OGLUM04G03800, OGLUM04G03810, OGLUM04G03820, OGLUM04G03830, OGLUM04G03840, OGLUM04G03850, OGLUM04G03910, OGLUM04G03920, OGLUM04G03940, OGLUM04G03950, OGLUM04G03960, OGLUM04G03970, OGLUM04G03990, OGLUM04G04010, OGLUM04G04040,
OGLUM04G04050, OGLUM04G04070, OGLUM04G04140, OGLUM04G04170, OGLUM04G04180, OGLUM04G04210, OGLUM04G04230, OGLUM04G04240, OGLUM04G04250, OGLUM04G04270, OGLUM04G04280, OGLUM04G04330, OGLUM04G04370, OGLUM04G04380, OGLUM04G04430, OGLUM04G04450, OGLUM04G04460, OGLUM04G04480, OGLUM04G04490, OGLUM04G04500, OGLUM04G04510, OGLUM04G04580, OGLUM04G04600, OGLUM04G04660, OGLUM04G04670,
OGLUM04G04680, OGLUM04G04700, OGLUM04G04710, OGLUM04G04750, OGLUM04G04760, OGLUM04G04770, OGLUM04G04780, OGLUM04G04870, OGLUM04G04880, OGLUM04G04890, OGLUM04G04900, OGLUM04G04910, OGLUM04G04950, OGLUM04G04960, OGLUM04G05010, OGLUM04G05020, OGLUM04G05030, OGLUM04G05040, OGLUM04G05050, OGLUM04G05080, OGLUM04G05090, OGLUM04G05120, OGLUM04G05130, OGLUM04G05180, OGLUM04G05190,
OGLUM04G05210, OGLUM04G05220, OGLUM04G05230, OGLUM04G05240, OGLUM04G05260, OGLUM04G05310, OGLUM04G05350, OGLUM04G05390, OGLUM04G05430, OGLUM04G05440, OGLUM04G05450, OGLUM04G05480, OGLUM04G05510, OGLUM04G05530, OGLUM04G05540, OGLUM04G05570, OGLUM04G05590, OGLUM04G05600, OGLUM04G05610, OGLUM04G05620, OGLUM04G05630, OGLUM04G05640, OGLUM04G05710, OGLUM04G05750, OGLUM04G05780,
OGLUM04G05830, OGLUM04G05870, OGLUM04G05890, OGLUM04G05900, OGLUM04G05910, OGLUM04G05920, OGLUM04G05980, OGLUM04G05990, OGLUM04G06000, OGLUM04G06030, OGLUM04G06050, OGLUM04G06060, OGLUM04G06090, OGLUM04G06170, OGLUM04G06210, OGLUM04G06230, OGLUM04G06290, OGLUM04G06320, OGLUM04G06370, OGLUM04G06380, OGLUM04G06410, OGLUM04G06420, OGLUM04G06430, OGLUM04G06480, OGLUM04G06500,
OGLUM04G06510, OGLUM04G06520, OGLUM04G06580, OGLUM04G06610, OGLUM04G06640, OGLUM04G06670, OGLUM04G06680, OGLUM04G06700, OGLUM04G06730, OGLUM04G06760, OGLUM04G06770, OGLUM04G06780, OGLUM04G06790, OGLUM04G06800, OGLUM04G06830, OGLUM04G06840, OGLUM04G06860, OGLUM04G06880, OGLUM04G06900, OGLUM04G06910, OGLUM04G06920, OGLUM04G06940, OGLUM04G07000, OGLUM04G07020, OGLUM04G07030,
OGLUM04G07080, OGLUM04G07140, OGLUM04G07150, OGLUM04G07180, OGLUM04G07190, OGLUM04G07210, OGLUM04G07260, OGLUM04G07270, OGLUM04G07280, OGLUM04G07330, OGLUM04G07340, OGLUM04G07350, OGLUM04G07360, OGLUM04G07390, OGLUM04G07400, OGLUM04G07410, OGLUM04G07470, OGLUM04G07480, OGLUM04G07500, OGLUM04G07530, OGLUM04G07560, OGLUM04G07570, OGLUM04G07600, OGLUM04G07610, OGLUM04G07630,
OGLUM04G07640, OGLUM04G07680, OGLUM04G07690, OGLUM04G07700, OGLUM04G07760, OGLUM04G07770, OGLUM04G07780, OGLUM04G07800, OGLUM04G07810, OGLUM04G07830, OGLUM04G07850, OGLUM04G07870, OGLUM04G07900, OGLUM04G07930, OGLUM04G07960, OGLUM04G07970, OGLUM04G08050, OGLUM04G08060, OGLUM04G08070, OGLUM04G08100, OGLUM04G08140, OGLUM04G08150, OGLUM04G08170, OGLUM04G08210, OGLUM04G08250,
OGLUM04G08280, OGLUM04G08300, OGLUM04G08310, OGLUM04G08370, OGLUM04G08380, OGLUM04G08430, OGLUM04G08440, OGLUM04G08460, OGLUM04G08470, OGLUM04G08490, OGLUM04G08500, OGLUM04G08510, OGLUM04G08520, OGLUM04G08530, OGLUM04G08540, OGLUM04G08560, OGLUM04G08570, OGLUM04G08590, OGLUM04G08660, OGLUM04G08670, OGLUM04G08680, OGLUM04G08690, OGLUM04G08710, OGLUM04G08720, OGLUM04G08760,
OGLUM04G08800, OGLUM04G08810, OGLUM04G08840, OGLUM04G08870, OGLUM04G09020, OGLUM04G09060, OGLUM04G09100, OGLUM04G09110, OGLUM04G09120, OGLUM04G09170, OGLUM04G09180, OGLUM04G09200, OGLUM04G09230, OGLUM04G09240, OGLUM04G09310, OGLUM04G09320, OGLUM04G09330, OGLUM04G09350, OGLUM04G09380, OGLUM04G09390, OGLUM04G09420, OGLUM04G09520, OGLUM04G09540, OGLUM04G09600, OGLUM04G09610,
OGLUM04G09630, OGLUM04G09640, OGLUM04G09680, OGLUM04G09690, OGLUM04G09710, OGLUM04G09740, OGLUM04G09760, OGLUM04G09770, OGLUM04G09780, OGLUM04G09810, OGLUM04G09890, OGLUM04G09900, OGLUM04G09920, OGLUM04G09950, OGLUM04G09960, OGLUM04G10000, OGLUM04G10030, OGLUM04G10050, OGLUM04G10080, OGLUM04G10090, OGLUM04G10110, OGLUM04G10120, OGLUM04G10130, OGLUM04G10150, OGLUM04G10160,
OGLUM04G10180, OGLUM04G10210, OGLUM04G10220, OGLUM04G10250, OGLUM04G10260, OGLUM04G10310, OGLUM04G10320, OGLUM04G10330, OGLUM04G10370, OGLUM04G10380, OGLUM04G10400, OGLUM04G10420, OGLUM04G10440, OGLUM04G10450, OGLUM04G10480, OGLUM04G10490, OGLUM04G10510, OGLUM04G10520, OGLUM04G10540, OGLUM04G10590, OGLUM04G10610, OGLUM04G10700, OGLUM04G10710, OGLUM04G10760, OGLUM04G10820,
OGLUM04G10830, OGLUM04G10880, OGLUM04G10900, OGLUM04G10920, OGLUM04G10930, OGLUM04G10950, OGLUM04G10970, OGLUM04G10990, OGLUM04G11050, OGLUM04G11080, OGLUM04G11110, OGLUM04G11160, OGLUM04G11170, OGLUM04G11200, OGLUM04G11210, OGLUM04G11220, OGLUM04G11230, OGLUM04G11240, OGLUM04G11270, OGLUM04G11350, OGLUM04G11360, OGLUM04G11370, OGLUM04G11380, OGLUM04G11440, OGLUM04G11480,
OGLUM04G11490, OGLUM04G11520, OGLUM04G11580, OGLUM04G11620, OGLUM04G11630, OGLUM04G11640, OGLUM04G11650, OGLUM04G11670, OGLUM04G11680, OGLUM04G11690, OGLUM04G11710, OGLUM04G11730, OGLUM04G11740, OGLUM04G11760, OGLUM04G11800, OGLUM04G11810, OGLUM04G11820, OGLUM04G11850, OGLUM04G11870, OGLUM04G11900, OGLUM04G11910, OGLUM04G11930, OGLUM04G11940, OGLUM04G11980, OGLUM04G11990,
OGLUM04G12000, OGLUM04G12010, OGLUM04G12030, OGLUM04G12060, OGLUM04G12090, OGLUM04G12100, OGLUM04G12110, OGLUM04G12150, OGLUM04G12170, OGLUM04G12180, OGLUM04G12200, OGLUM04G12220, OGLUM04G12240, OGLUM04G12260, OGLUM04G12270, OGLUM04G12290, OGLUM04G12320, OGLUM04G12350, OGLUM04G12410, OGLUM04G12430, OGLUM04G12460, OGLUM04G12470, OGLUM04G12500, OGLUM04G12540, OGLUM04G12570,
OGLUM04G12580, OGLUM04G12600, OGLUM04G12610, OGLUM04G12620, OGLUM04G12630, OGLUM04G12640, OGLUM04G12690, OGLUM04G12700, OGLUM04G12710, OGLUM04G12720, OGLUM04G12730, OGLUM04G12740, OGLUM04G12790, OGLUM04G12850, OGLUM04G12860, OGLUM04G12870, OGLUM04G12880, OGLUM04G12900, OGLUM04G12950, OGLUM04G12960, OGLUM04G12970, OGLUM04G13000, OGLUM04G13020, OGLUM04G13030, OGLUM04G13050,
OGLUM04G13070, OGLUM04G13080, OGLUM04G13100, OGLUM04G13110, OGLUM04G13120, OGLUM04G13140, OGLUM04G13160, OGLUM04G13180, OGLUM04G13210, OGLUM04G13230, OGLUM04G13240, OGLUM04G13250, OGLUM04G13260, OGLUM04G13270, OGLUM04G13280, OGLUM04G13310, OGLUM04G13340, OGLUM04G13350, OGLUM04G13360, OGLUM04G13370, OGLUM04G13390, OGLUM04G13410, OGLUM04G13440, OGLUM04G13460, OGLUM04G13470,
OGLUM04G13500, OGLUM04G13560, OGLUM04G13590, OGLUM04G13600, OGLUM04G13610, OGLUM04G13620, OGLUM04G13630, OGLUM04G13670, OGLUM04G13700, OGLUM04G13740, OGLUM04G13750, OGLUM04G13760, OGLUM04G13770, OGLUM04G13780, OGLUM04G13820, OGLUM04G13860, OGLUM04G13870, OGLUM04G13880, OGLUM04G13910, OGLUM04G13940, OGLUM04G13950, OGLUM04G13960, OGLUM04G13970, OGLUM04G14000, OGLUM04G14070,
OGLUM04G14090, OGLUM04G14100, OGLUM04G14120, OGLUM04G14160, OGLUM04G14180, OGLUM04G14230, OGLUM04G14240, OGLUM04G14300, OGLUM04G14350, OGLUM04G14380, OGLUM04G14400, OGLUM04G14410, OGLUM04G14450, OGLUM04G14470, OGLUM04G14500, OGLUM04G14520, OGLUM04G14540, OGLUM04G14550, OGLUM04G14560, OGLUM04G14600, OGLUM04G14640, OGLUM04G14690, OGLUM04G14710, OGLUM04G14720, OGLUM04G14730,
OGLUM04G14760, OGLUM04G14770, OGLUM04G14810, OGLUM04G14840, OGLUM04G14850, OGLUM04G14900, OGLUM04G14920, OGLUM04G14960, OGLUM04G14970, OGLUM04G15000, OGLUM04G15010, OGLUM04G15030, OGLUM04G15040, OGLUM04G15060, OGLUM04G15070, OGLUM04G15080, OGLUM04G15090, OGLUM04G15130, OGLUM04G15140, OGLUM04G15150, OGLUM04G15160, OGLUM04G15170, OGLUM04G15230, OGLUM04G15280, OGLUM04G15290,
OGLUM04G15310, OGLUM04G15340, OGLUM04G15350, OGLUM04G15360, OGLUM04G15370, OGLUM04G15410, OGLUM04G15450, OGLUM04G15460, OGLUM04G15500, OGLUM04G15510, OGLUM04G15530, OGLUM04G15540, OGLUM04G15550, OGLUM04G15570, OGLUM04G15580, OGLUM04G15590, OGLUM04G15620, OGLUM04G15660, OGLUM04G15700, OGLUM04G15710, OGLUM04G15740, OGLUM04G15800, OGLUM04G15810, OGLUM04G15850, OGLUM04G15860,
OGLUM04G15870, OGLUM04G15880, OGLUM04G15890, OGLUM04G15910, OGLUM04G15920, OGLUM04G15960, OGLUM04G16000, OGLUM04G16010, OGLUM04G16030, OGLUM04G16060, OGLUM04G16080, OGLUM04G16090, OGLUM04G16100, OGLUM04G16120, OGLUM04G16140, OGLUM04G16150, OGLUM04G16170, OGLUM04G16200, OGLUM04G16220, OGLUM04G16270, OGLUM04G16320, OGLUM04G16330, OGLUM04G16360, OGLUM04G16390, OGLUM04G16400,
OGLUM04G16440, OGLUM04G16450, OGLUM04G16460, OGLUM04G16470, OGLUM04G16530, OGLUM04G16540, OGLUM04G16550, OGLUM04G16610, OGLUM04G16640, OGLUM04G16710, OGLUM04G16720, OGLUM04G16740, OGLUM04G16750, OGLUM04G16760, OGLUM04G16770, OGLUM04G16780, OGLUM04G16810, OGLUM04G16820, OGLUM04G16830, OGLUM04G16850, OGLUM04G16870, OGLUM04G16880, OGLUM04G16890, OGLUM04G16920, OGLUM04G16950,
OGLUM04G16970, OGLUM04G17010, OGLUM04G17020, OGLUM04G17030, OGLUM04G17060, OGLUM04G17070, OGLUM04G17080, OGLUM04G17090, OGLUM04G17130, OGLUM04G17160, OGLUM04G17180, OGLUM04G17210, OGLUM04G17230, OGLUM04G17290, OGLUM04G17300, OGLUM04G17350, OGLUM04G17400, OGLUM04G17460, OGLUM04G17480, OGLUM04G17490, OGLUM04G17510, OGLUM04G17610, OGLUM04G17660, OGLUM04G17680, OGLUM04G17720,
OGLUM04G17750, OGLUM04G17790, OGLUM04G17810, OGLUM04G17820, OGLUM04G17860, OGLUM04G17870, OGLUM04G17900, OGLUM04G17930, OGLUM04G17940, OGLUM04G17970, OGLUM04G17990, OGLUM04G18030, OGLUM04G18040, OGLUM04G18050, OGLUM04G18060, OGLUM04G18070, OGLUM04G18120, OGLUM04G18130, OGLUM04G18150, OGLUM04G18170, OGLUM04G18220, OGLUM04G18230, OGLUM04G18250, OGLUM04G18260, OGLUM04G18270,
OGLUM04G18280, OGLUM04G18300, OGLUM04G18320, OGLUM04G18330, OGLUM04G18350, OGLUM04G18380, OGLUM04G18390, OGLUM04G18420, OGLUM04G18430, OGLUM04G18450, OGLUM04G18470, OGLUM04G18480, OGLUM04G18490, OGLUM04G18500, OGLUM04G18530, OGLUM04G18560, OGLUM04G18630, OGLUM04G18650, OGLUM04G18660, OGLUM04G18690, OGLUM04G18730, OGLUM04G18740, OGLUM04G18760, OGLUM04G18770, OGLUM04G18780,
OGLUM04G18790, OGLUM04G18820, OGLUM04G18860, OGLUM04G18870, OGLUM04G18880, OGLUM04G18890, OGLUM04G19040, OGLUM04G19050, OGLUM04G19070, OGLUM04G19080, OGLUM04G19090, OGLUM04G19130, OGLUM04G19210, OGLUM04G19220, OGLUM04G19270, OGLUM04G19300, OGLUM04G19310, OGLUM04G19320, OGLUM04G19330, OGLUM04G19340, OGLUM04G19380, OGLUM04G19390, OGLUM04G19400, OGLUM04G19450, OGLUM04G19470,
OGLUM04G19490, OGLUM04G19540, OGLUM04G19570, OGLUM04G19590, OGLUM04G19610, OGLUM04G19660, OGLUM04G19680, OGLUM04G19700, OGLUM04G19810, OGLUM04G19840, OGLUM04G19890, OGLUM04G19940, OGLUM04G20020, OGLUM04G20030, OGLUM04G20040, OGLUM04G20050, OGLUM04G20080, OGLUM04G20090, OGLUM04G20180, OGLUM04G20190, OGLUM04G20200, OGLUM04G20210, OGLUM04G20260, OGLUM04G20300, OGLUM04G20340,
OGLUM04G20360, OGLUM04G20370, OGLUM04G20420, OGLUM04G20430, OGLUM04G20460, OGLUM04G20480, OGLUM04G20500, OGLUM04G20510, OGLUM04G20520, OGLUM04G20550, OGLUM04G20560, OGLUM04G20590, OGLUM04G20600, OGLUM04G20620, OGLUM04G20630, OGLUM04G20660, OGLUM04G20710, OGLUM04G20720, OGLUM04G20750, OGLUM04G20780, OGLUM04G20800, OGLUM04G20810, OGLUM04G20830, OGLUM04G20860, OGLUM04G20870,
OGLUM04G20880, OGLUM04G20890, OGLUM04G20900, OGLUM04G20930, OGLUM04G20940, OGLUM04G20950, OGLUM04G20960, OGLUM04G20970, OGLUM04G21000, OGLUM04G21070, OGLUM04G21080, OGLUM04G21110, OGLUM04G21120, OGLUM04G21140, OGLUM04G21170, OGLUM04G21200, OGLUM04G21220, OGLUM04G21230, OGLUM04G21310, OGLUM04G21320, OGLUM04G21380, OGLUM04G21410, OGLUM04G21420, OGLUM04G21520, OGLUM04G21540,
OGLUM04G21650, OGLUM04G21660, OGLUM04G21670, OGLUM04G21700, OGLUM04G21710, OGLUM04G21720, OGLUM04G21730, OGLUM04G21740, OGLUM04G21760, OGLUM04G21770, OGLUM04G21780, OGLUM04G21810, OGLUM04G21880, OGLUM04G21890, OGLUM04G21900, OGLUM04G21940, OGLUM04G21950, OGLUM04G21970, OGLUM04G22000, OGLUM04G22010, OGLUM04G22080, OGLUM04G22120, OGLUM04G22140, OGLUM04G22250, OGLUM04G22350,
OGLUM04G22360, OGLUM04G22380, OGLUM04G22420, OGLUM04G22430, OGLUM04G22450, OGLUM04G22460, OGLUM04G22490, OGLUM04G22500, OGLUM04G22550, OGLUM04G22590, OGLUM04G22610, OGLUM04G22630, OGLUM04G22640, OGLUM04G22760, OGLUM04G22780, OGLUM04G22810, OGLUM04G22820, OGLUM04G22970, OGLUM04G22980, OGLUM04G22990, OGLUM04G23030, OGLUM04G23040, OGLUM04G23060, OGLUM04G23070, OGLUM04G23090,
OGLUM04G23140, OGLUM04G23150, OGLUM04G23160, OGLUM04G23200, OGLUM04G23240, OGLUM04G23250, OGLUM04G23260, OGLUM04G23270, OGLUM04G23290, OGLUM04G23300, OGLUM04G23320, OGLUM04G23350, OGLUM04G23380, OGLUM04G23410, OGLUM04G23430, OGLUM04G23500, OGLUM04G23510, OGLUM04G23520, OGLUM04G23610, OGLUM04G23620, OGLUM04G23630, OGLUM04G23650, OGLUM04G23680, OGLUM04G23710, OGLUM04G23720,
OGLUM04G23830, OGLUM04G23890, OGLUM04G23920, OGLUM04G23950, OGLUM04G23960, OGLUM04G23970, OGLUM04G24000, OGLUM04G24020, OGLUM04G24100, OGLUM04G24140, OGLUM04G24150, OGLUM04G24160, OGLUM04G24210, OGLUM04G24230, OGLUM04G24270, OGLUM04G24290, OGLUM04G24340, OGLUM04G24360, OGLUM04G24370, OGLUM04G24380, OGLUM04G24400, OGLUM04G24410, OGLUM04G24430, OGLUM04G24450, OGLUM04G24460,
OGLUM04G24490, OGLUM04G24520, OGLUM04G24540, OGLUM04G24550, OGLUM04G24560, OGLUM04G24600, OGLUM04G24610, OGLUM04G24620, OGLUM04G24640, OGLUM04G24680, OGLUM04G24690, OGLUM04G24700, OGLUM04G24710, OGLUM04G24730, OGLUM04G24750, OGLUM04G24760, OGLUM04G24780, OGLUM04G24810, OGLUM04G24840, OGLUM04G24920, OGLUM04G24930, OGLUM04G24950, OGLUM04G24960, OGLUM04G25000, OGLUM04G25010,
OGLUM04G25170, OGLUM04G25180, OGLUM04G25200, OGLUM04G25220, OGLUM04G25250, OGLUM04G25280, OGLUM04G25310, OGLUM04G25330, OGLUM04G25360, OGLUM04G25380, OGLUM04G25390, OGLUM04G25410, OGLUM04G25420, OGLUM04G25440, OGLUM04G25450, OGLUM04G25470, OGLUM04G25590, OGLUM04G25640, OGLUM04G25670, OGLUM04G25680, OGLUM04G25690, OGLUM04G25710, OGLUM04G25790, OGLUM04G25800, OGLUM04G25810,
OGLUM04G25830, OGLUM04G25840, OGLUM04G25850, OGLUM04G25870, OGLUM04G25920, OGLUM04G25970, OGLUM04G25980, OGLUM04G26020, OGLUM04G26050, OGLUM04G26070, OGLUM04G26080, OGLUM04G26180, OGLUM04G26190, OGLUM04G26230, OGLUM04G26300, OGLUM04G26400, OGLUM04G26430, OGLUM04G26460, OGLUM04G26500, OGLUM04G26510, OGLUM04G26520, OGLUM04G26570, OGLUM04G26580, OGLUM04G26590, OGLUM04G26610,
OGLUM04G26650, OGLUM04G26690, OGLUM04G26700, OGLUM04G26710, OGLUM04G26740, OGLUM04G26810, OGLUM04G26840, OGLUM04G26870, OGLUM04G26880, OGLUM04G26890, OGLUM04G26920, OGLUM04G26960, OGLUM04G26990, OGLUM04G27010, OGLUM04G27040, OGLUM04G27050, OGLUM04G27080, OGLUM04G27120, OGLUM04G27130, OGLUM04G27160, OGLUM04G27170, OGLUM04G27200, OGLUM04G27220, OGLUM04G27240, OGLUM04G27250,
OGLUM04G27270, OGLUM04G27280, OGLUM04G27330, OGLUM04G27370, OGLUM04G27380, OGLUM04G27420, OGLUM04G27430, OGLUM04G27440, OGLUM04G27450, OGLUM04G27470, OGLUM04G27480, OGLUM04G27490, OGLUM04G27500, OGLUM04G27510, OGLUM04G27520, OGLUM04G27550, OGLUM04G27570, OGLUM04G27580, OGLUM04G27600, OGLUM04G27610, OGLUM04G27620, OGLUM04G27630, OGLUM04G27710, OGLUM04G27770, OGLUM04G27800,
OGLUM04G27810, OGLUM04G27840, OGLUM04G27910, OGLUM04G27930, OGLUM04G27950, OGLUM04G27980, OGLUM04G28000, OGLUM04G28010, OGLUM04G28020, OGLUM04G28060, OGLUM04G28080, OGLUM04G28090, OGLUM04G28130, OGLUM04G28140, OGLUM04G28150, OGLUM04G28160, OGLUM04G28180, OGLUM04G28230, OGLUM04G28240, OGLUM04G28260, OGLUM04G28280, OGLUM04G28290, OGLUM04G28300, OGLUM04G28310, OGLUM04G28320,
OGLUM04G28340, OGLUM04G28380, OGLUM04G28400, OGLUM04G28410, OGLUM04G28430, OGLUM04G28450, OGLUM04G28460, OGLUM04G28560, OGLUM04G28570, OGLUM04G28600, OGLUM04G28630, OGLUM04G28650, OGLUM04G28660, OGLUM04G28670, OGLUM04G28700, OGLUM04G28750, OGLUM04G28800, OGLUM04G28810, OGLUM04G28850, OGLUM04G28860, OGLUM04G28880, OGLUM04G28890, OGLUM04G28940, OGLUM04G28950, OGLUM04G28960,
OGLUM04G28970, OGLUM04G29020, OGLUM04G29030, OGLUM04G29040, OGLUM04G29060, OGLUM04G29090, OGLUM04G29120, OGLUM04G29130, OGLUM04G29140, OGLUM04G29160, OGLUM04G29180, OGLUM04G29190, OGLUM04G29220, OGLUM04G29230, OGLUM04G29240, OGLUM04G29250, OGLUM04G29260, OGLUM04G29270, OGLUM04G29290, OGLUM04G29300, OGLUM04G29330, OGLUM04G29340, OGLUM04G29350, OGLUM04G29370, OGLUM04G29400,
OGLUM04G29410, OGLUM04G29440, OGLUM04G29460, OGLUM04G29480, OGLUM04G29510, OGLUM04G29560, OGLUM04G29570, OGLUM04G29590, OGLUM04G29620, OGLUM04G29660, OGLUM04G29690, OGLUM04G29730, OGLUM04G29750, OGLUM04G29790, OGLUM04G29800, OGLUM04G29810, OGLUM04G29850, OGLUM04G29860, OGLUM04G29890, OGLUM04G29900, OGLUM04G29920, OGLUM04G29940, OGLUM04G29960, OGLUM04G29980, OGLUM04G30000,
OGLUM04G30020, OGLUM04G30090, OGLUM04G30110, OGLUM04G30120, OGLUM04G30130, OGLUM04G30140, OGLUM04G30150, OGLUM04G30190, OGLUM04G30200, OGLUM04G30210, OGLUM04G30220, OGLUM04G30230, OGLUM04G30240, OGLUM04G30250, OGLUM04G30270, OGLUM04G30280, OGLUM04G30290, OGLUM04G30300, OGLUM04G30350, OGLUM04G30420, OGLUM04G30470, OGLUM04G30510, OGLUM04G30530, OGLUM04G30550, OGLUM04G30570,
OGLUM04G30600, OGLUM04G30610, OGLUM04G30660, OGLUM04G30720, OGLUM04G30730, OGLUM04G30740, OGLUM04G30750, OGLUM04G30770, OGLUM04G30800, OGLUM04G30840, OGLUM04G30900, OGLUM05G00010, OGLUM05G00020, OGLUM05G00030, OGLUM05G00070, OGLUM05G00090, OGLUM05G00100, OGLUM05G00140, OGLUM05G00160, OGLUM05G00170, OGLUM05G00180, OGLUM05G00220, OGLUM05G00240, OGLUM05G00290, OGLUM05G00300,
OGLUM05G00350, OGLUM05G00360, OGLUM05G00370, OGLUM05G00390, OGLUM05G00400, OGLUM05G00410, OGLUM05G00420, OGLUM05G00430, OGLUM05G00490, OGLUM05G00500, OGLUM05G00650, OGLUM05G00680, OGLUM05G00690, OGLUM05G00700, OGLUM05G00720, OGLUM05G00730, OGLUM05G00740, OGLUM05G00750, OGLUM05G00760, OGLUM05G00770, OGLUM05G00830, OGLUM05G00860, OGLUM05G00880, OGLUM05G00910, OGLUM05G00920,
OGLUM05G00940, OGLUM05G00950, OGLUM05G00970, OGLUM05G01000, OGLUM05G01010, OGLUM05G01020, OGLUM05G01030, OGLUM05G01070, OGLUM05G01080, OGLUM05G01110, OGLUM05G01120, OGLUM05G01140, OGLUM05G01150, OGLUM05G01160, OGLUM05G01200, OGLUM05G01220, OGLUM05G01230, OGLUM05G01240, OGLUM05G01250, OGLUM05G01290, OGLUM05G01310, OGLUM05G01340, OGLUM05G01350, OGLUM05G01410, OGLUM05G01440,
OGLUM05G01460, OGLUM05G01530, OGLUM05G01540, OGLUM05G01550, OGLUM05G01560, OGLUM05G01570, OGLUM05G01590, OGLUM05G01610, OGLUM05G01620, OGLUM05G01640, OGLUM05G01650, OGLUM05G01690, OGLUM05G01700, OGLUM05G01730, OGLUM05G01810, OGLUM05G01820, OGLUM05G01830, OGLUM05G01850, OGLUM05G01860, OGLUM05G01880, OGLUM05G01900, OGLUM05G01910, OGLUM05G01940, OGLUM05G01950, OGLUM05G01980,
OGLUM05G02000, OGLUM05G02020, OGLUM05G02040, OGLUM05G02060, OGLUM05G02080, OGLUM05G02100, OGLUM05G02120, OGLUM05G02130, OGLUM05G02160, OGLUM05G02220, OGLUM05G02240, OGLUM05G02250, OGLUM05G02260, OGLUM05G02270, OGLUM05G02310, OGLUM05G02320, OGLUM05G02350, OGLUM05G02360, OGLUM05G02370, OGLUM05G02530, OGLUM05G02540, OGLUM05G02580, OGLUM05G02600, OGLUM05G02610, OGLUM05G02700,
OGLUM05G02720, OGLUM05G02730, OGLUM05G02770, OGLUM05G02820, OGLUM05G02830, OGLUM05G02860, OGLUM05G02880, OGLUM05G02950, OGLUM05G02980, OGLUM05G02990, OGLUM05G03000, OGLUM05G03010, OGLUM05G03020, OGLUM05G03030, OGLUM05G03050, OGLUM05G03070, OGLUM05G03080, OGLUM05G03110, OGLUM05G03130, OGLUM05G03140, OGLUM05G03150, OGLUM05G03160, OGLUM05G03180, OGLUM05G03200, OGLUM05G03220,
OGLUM05G03230, OGLUM05G03240, OGLUM05G03250, OGLUM05G03260, OGLUM05G03270, OGLUM05G03290, OGLUM05G03330, OGLUM05G03380, OGLUM05G03400, OGLUM05G03410, OGLUM05G03420, OGLUM05G03440, OGLUM05G03480, OGLUM05G03490, OGLUM05G03500, OGLUM05G03520, OGLUM05G03540, OGLUM05G03550, OGLUM05G03570, OGLUM05G03580, OGLUM05G03590, OGLUM05G03610, OGLUM05G03630, OGLUM05G03650, OGLUM05G03670,
OGLUM05G03680, OGLUM05G03690, OGLUM05G03710, OGLUM05G03720, OGLUM05G03760, OGLUM05G03770, OGLUM05G03780, OGLUM05G03800, OGLUM05G03810, OGLUM05G03820, OGLUM05G03860, OGLUM05G03880, OGLUM05G03890, OGLUM05G03900, OGLUM05G03920, OGLUM05G03930, OGLUM05G03970, OGLUM05G03980, OGLUM05G03990, OGLUM05G04010, OGLUM05G04020, OGLUM05G04040, OGLUM05G04070, OGLUM05G04090, OGLUM05G04130,
OGLUM05G04170, OGLUM05G04210, OGLUM05G04230, OGLUM05G04270, OGLUM05G04280, OGLUM05G04310, OGLUM05G04320, OGLUM05G04410, OGLUM05G04450, OGLUM05G04460, OGLUM05G04490, OGLUM05G04510, OGLUM05G04580, OGLUM05G04590, OGLUM05G04600, OGLUM05G04640, OGLUM05G04680, OGLUM05G04690, OGLUM05G04700, OGLUM05G04710, OGLUM05G04770, OGLUM05G04820, OGLUM05G04830, OGLUM05G04840, OGLUM05G04850,
OGLUM05G04870, OGLUM05G04890, OGLUM05G04900, OGLUM05G04910, OGLUM05G04920, OGLUM05G04940, OGLUM05G04950, OGLUM05G04960, OGLUM05G04980, OGLUM05G05010, OGLUM05G05020, OGLUM05G05040, OGLUM05G05050, OGLUM05G05060, OGLUM05G05110, OGLUM05G05140, OGLUM05G05150, OGLUM05G05190, OGLUM05G05200, OGLUM05G05210, OGLUM05G05220, OGLUM05G05240, OGLUM05G05250, OGLUM05G05290, OGLUM05G05300,
OGLUM05G05330, OGLUM05G05340, OGLUM05G05350, OGLUM05G05360, OGLUM05G05370, OGLUM05G05380, OGLUM05G05420, OGLUM05G05430, OGLUM05G05450, OGLUM05G05480, OGLUM05G05510, OGLUM05G05530, OGLUM05G05550, OGLUM05G05580, OGLUM05G05650, OGLUM05G05690, OGLUM05G05700, OGLUM05G05710, OGLUM05G05790, OGLUM05G05800, OGLUM05G05820, OGLUM05G05830, OGLUM05G05850, OGLUM05G05870, OGLUM05G05880,
OGLUM05G05890, OGLUM05G05910, OGLUM05G05920, OGLUM05G05930, OGLUM05G05940, OGLUM05G05950, OGLUM05G05960, OGLUM05G05970, OGLUM05G06000, OGLUM05G06020, OGLUM05G06030, OGLUM05G06040, OGLUM05G06050, OGLUM05G06070, OGLUM05G06080, OGLUM05G06090, OGLUM05G06100, OGLUM05G06130, OGLUM05G06140, OGLUM05G06160, OGLUM05G06220, OGLUM05G06230, OGLUM05G06240, OGLUM05G06250, OGLUM05G06260,
OGLUM05G06270, OGLUM05G06290, OGLUM05G06300, OGLUM05G06310, OGLUM05G06320, OGLUM05G06340, OGLUM05G06350, OGLUM05G06360, OGLUM05G06370, OGLUM05G06380, OGLUM05G06390, OGLUM05G06410, OGLUM05G06440, OGLUM05G06530, OGLUM05G06550, OGLUM05G06560, OGLUM05G06570, OGLUM05G06610, OGLUM05G06640, OGLUM05G06670, OGLUM05G06680, OGLUM05G06690, OGLUM05G06700, OGLUM05G06710, OGLUM05G06720,
OGLUM05G06740, OGLUM05G06750, OGLUM05G06760, OGLUM05G06770, OGLUM05G06780, OGLUM05G06790, OGLUM05G06820, OGLUM05G06850, OGLUM05G06860, OGLUM05G06870, OGLUM05G06890, OGLUM05G06940, OGLUM05G06970, OGLUM05G07080, OGLUM05G07110, OGLUM05G07120, OGLUM05G07130, OGLUM05G07150, OGLUM05G07160, OGLUM05G07170, OGLUM05G07190, OGLUM05G07200, OGLUM05G07220, OGLUM05G07230, OGLUM05G07240,
OGLUM05G07250, OGLUM05G07270, OGLUM05G07280, OGLUM05G07320, OGLUM05G07360, OGLUM05G07370, OGLUM05G07390, OGLUM05G07400, OGLUM05G07450, OGLUM05G07550, OGLUM05G07630, OGLUM05G07640, OGLUM05G07680, OGLUM05G07720, OGLUM05G07730, OGLUM05G07740, OGLUM05G07810, OGLUM05G07870, OGLUM05G07880, OGLUM05G07890, OGLUM05G07910, OGLUM05G07920, OGLUM05G07950, OGLUM05G07970, OGLUM05G08000,
OGLUM05G08020, OGLUM05G08030, OGLUM05G08050, OGLUM05G08080, OGLUM05G08110, OGLUM05G08120, OGLUM05G08130, OGLUM05G08150, OGLUM05G08170, OGLUM05G08190, OGLUM05G08210, OGLUM05G08240, OGLUM05G08260, OGLUM05G08270, OGLUM05G08280, OGLUM05G08320, OGLUM05G08330, OGLUM05G08380, OGLUM05G08390, OGLUM05G08420, OGLUM05G08470, OGLUM05G08480, OGLUM05G08490, OGLUM05G08500, OGLUM05G08510,
OGLUM05G08520, OGLUM05G08530, OGLUM05G08580, OGLUM05G08640, OGLUM05G08650, OGLUM05G08700, OGLUM05G08710, OGLUM05G08740, OGLUM05G08750, OGLUM05G08810, OGLUM05G08830, OGLUM05G08880, OGLUM05G08900, OGLUM05G08910, OGLUM05G08920, OGLUM05G08950, OGLUM05G08960, OGLUM05G08970, OGLUM05G09060, OGLUM05G09070, OGLUM05G09110, OGLUM05G09130, OGLUM05G09140, OGLUM05G09200, OGLUM05G09210,
OGLUM05G09260, OGLUM05G09270, OGLUM05G09290, OGLUM05G09310, OGLUM05G09320, OGLUM05G09330, OGLUM05G09350, OGLUM05G09390, OGLUM05G09410, OGLUM05G09430, OGLUM05G09500, OGLUM05G09520, OGLUM05G09630, OGLUM05G09660, OGLUM05G09730, OGLUM05G09780, OGLUM05G09790, OGLUM05G09820, OGLUM05G09830, OGLUM05G09860, OGLUM05G09870, OGLUM05G09880, OGLUM05G09900, OGLUM05G09910, OGLUM05G09920,
OGLUM05G09970, OGLUM05G10000, OGLUM05G10020, OGLUM05G10030, OGLUM05G10050, OGLUM05G10070, OGLUM05G10100, OGLUM05G10140, OGLUM05G10200, OGLUM05G10210, OGLUM05G10250, OGLUM05G10280, OGLUM05G10320, OGLUM05G10350, OGLUM05G10380, OGLUM05G10410, OGLUM05G10430, OGLUM05G10440, OGLUM05G10450, OGLUM05G10500, OGLUM05G10540, OGLUM05G10550, OGLUM05G10560, OGLUM05G10590, OGLUM05G10600,
OGLUM05G10610, OGLUM05G10630, OGLUM05G10640, OGLUM05G10670, OGLUM05G10730, OGLUM05G10740, OGLUM05G10770, OGLUM05G10780, OGLUM05G10800, OGLUM05G10820, OGLUM05G10850, OGLUM05G10870, OGLUM05G10920, OGLUM05G10930, OGLUM05G10950, OGLUM05G10970, OGLUM05G11000, OGLUM05G11010, OGLUM05G11050, OGLUM05G11080, OGLUM05G11100, OGLUM05G11110, OGLUM05G11120, OGLUM05G11130, OGLUM05G11170,
OGLUM05G11240, OGLUM05G11270, OGLUM05G11280, OGLUM05G11300, OGLUM05G11320, OGLUM05G11410, OGLUM05G11430, OGLUM05G11450, OGLUM05G11460, OGLUM05G11590, OGLUM05G11660, OGLUM05G11670, OGLUM05G11680, OGLUM05G11710, OGLUM05G11770, OGLUM05G11790, OGLUM05G11800, OGLUM05G11810, OGLUM05G11820, OGLUM05G11830, OGLUM05G11840, OGLUM05G11860, OGLUM05G11870, OGLUM05G11880, OGLUM05G11890,
OGLUM05G11900, OGLUM05G11940, OGLUM05G11970, OGLUM05G12000, OGLUM05G12030, OGLUM05G12050, OGLUM05G12090, OGLUM05G12100, OGLUM05G12160, OGLUM05G12200, OGLUM05G12210, OGLUM05G12250, OGLUM05G12280, OGLUM05G12290, OGLUM05G12300, OGLUM05G12350, OGLUM05G12380, OGLUM05G12410, OGLUM05G12420, OGLUM05G12440, OGLUM05G12510, OGLUM05G12530, OGLUM05G12540, OGLUM05G12570, OGLUM05G12590,
OGLUM05G12600, OGLUM05G12610, OGLUM05G12640, OGLUM05G12650, OGLUM05G12680, OGLUM05G12700, OGLUM05G12750, OGLUM05G12760, OGLUM05G12770, OGLUM05G12780, OGLUM05G12850, OGLUM05G12920, OGLUM05G12930, OGLUM05G12940, OGLUM05G13040, OGLUM05G13110, OGLUM05G13150, OGLUM05G13170, OGLUM05G13190, OGLUM05G13200, OGLUM05G13250, OGLUM05G13270, OGLUM05G13280, OGLUM05G13300, OGLUM05G13370

Regulon: OGLUM01G08910 targets
